Organism: Sus scrofa
Source: Rat Genome Database Pathway Ontology annotations
Evidence codes: ISO sequence orthology

Genes annotated directly: ISO from SMPDB (10):
GAST, HRH2, SST, ATP4B, CA1, ATP4A, SLC26A3, CLIC2, CHRM3, CCKBR

Pathway: lansoprazole pharmacodynamics pathway
The pathway of lansoprazole-target interaction and of the biochemical or physiological responses to drug. Lansoprazole is a compound in the class of proton pump inhibitors pharmacologically related to omperazole, used in the treatment of acid-related disorders. Genetic variations can cause differences in the response of the organism to the drug.
Identifier: PW:0001965
Parent terms: is a lansoprazole drug pathway
